16S rRNA modification in Aquaspirillum LM1

Genome GCF_002002905.1 (Betaproteobacteria); 11 of 16 orthologous groups present.

- RsmA, 16S rRNA A1518 and A1519 N6-dimethyltransferase RsmA/KsgA/DIM1 (COG0030; EC 2.1.1.182): BXU06_RS15090 (WP_077301431.1, 262 aa)
- RsmB, 16S rRNA C967 or C1407 C5-methylase, RsmB/RsmF family (COG0144; EC 2.1.1.176): BXU06_RS00100 (WP_077295929.1, 416 aa), BXU06_RS06710 (WP_077298012.1, 421 aa), BXU06_RS08285 (WP_077298569.1, 317 aa)
- RsmD, 16S rRNA G966 N2-methylase RsmD (COG0742; EC 2.1.1.171): BXU06_RS00895 (WP_077296078.1, 184 aa)
- RsmE, 16S rRNA U1498 N3-methylase RsmE (COG1385; EC 2.1.1.193): BXU06_RS15195 (WP_077301482.1, 242 aa)
- RsmG, 16S rRNA G527 N7-methylase RsmG (COG0357; EC 2.1.1.170): BXU06_RS14700 (WP_077301240.1, 207 aa)
- RmsH, 16S rRNA C1402 N4-methylase RsmH (COG0275; EC 2.1.1.199): BXU06_RS13910 (WP_077300864.1, 317 aa)
- RsmI, 16S rRNA C1402 (ribose-2'-O) methylase RsmI (COG0313; EC 2.1.1.198): BXU06_RS02035 (WP_077296338.1, 235 aa), BXU06_RS14780 (WP_253189478.1, 302 aa)
- RimM, 16S rRNA maturation factor RimM (COG0806): BXU06_RS11870 (WP_077302849.1, 162 aa)
- RsuA, 16S rRNA U516 or 23S rRNA U2605 pseudouridylate synthase RsuA (COG1187; EC 5.4.99.19): BXU06_RS11920 (WP_077302853.1, 216 aa), BXU06_RS13635 (WP_077300730.1, 246 aa), BXU06_RS16390 (WP_077302109.1, 240 aa), BXU06_RS18550 (WP_150125179.1, 615 aa)
- YbeY, 16S rRNA maturation RNase YbeY (COG0319): BXU06_RS01160 (WP_077296124.1, 167 aa)
- RlmE, 16S rRNA U1369 methylase RlmE/FtsJ (COG0293): BXU06_RS11280 (WP_077299595.1, 205 aa)
Not found in this genome: RsmC (COG2813), IMP4 (COG2136), Nop10 (COG2260), Tsr3 (COG2042), GAR1 (COG3277)
